Protoporphyrin-IX biosynthesis in Clavibacter michiganensis subsp. michiganensis NCPPB 382

Class: Porphyrin-containing compound metabolism. Proteins placed by automatic annotation (unreviewed entries).

Sub-pathway: coproporphyrinogen-III from 5-aminolevulinate
Step 1 of 4: porphobilinogen synthase (EC 4.2.1.24). Genes: hemB (CMM_0598, A5CNI6)
  2 5-aminolevulinate = porphobilinogen + 2 H2O + H(+) [RHEA:24064]
Step 2 of 4: hydroxymethylbilane synthase (EC 2.5.1.61). Genes: hemC (CMM_0596, A5CNI4)
  4 porphobilinogen + H2O = hydroxymethylbilane + 4 NH4(+) [RHEA:13185]
Step 3 of 4: uroporphyrinogen-III synthase (EC 4.2.1.75). Genes: hemD (CMM_0597, A5CNI5)
  hydroxymethylbilane = uroporphyrinogen III + H2O [RHEA:18965]
Step 4 of 4: uroporphyrinogen decarboxylase (EC 4.1.1.37). Genes: hemE (CMM_0587, A5CNH5)
  uroporphyrinogen III + 4 H(+) = coproporphyrinogen III + 4 CO2 [RHEA:19865]
